Isopentenyl diphosphate biosynthesis via mevalonate pathway in Haloferax elongans ATCC BAA-1513

Class: Isoprenoid biosynthesis. Proteins placed by automatic annotation (unreviewed entries).

Sub-pathway: isopentenyl diphosphate from (R)-mevalonate
Step 1 of 3: mevalonate kinase (EC 2.7.1.36). Genes: mvk (C453_13816, M0HH91)
  (R)-mevalonate + ATP = (R)-5-phosphomevalonate + ADP + H(+) [RHEA:17065]
